Fatty acid biosynthesis in Candidatus Methylopumilus planktonicus
Subsystem of KBase model GCF_000981505.1, a genome-scale metabolic model of Candidatus Methylopumilus planktonicus. It holds 29 reactions and 10 genes.
The model file names no subsystems; reactions are grouped by the subsystem or pathway that their identifiers have in BiGG, VMH, KEGG or MetaCyc, so a group may be only a fragment of its pathway.

1. biotin-carboxyl-carrier-protein:carbon-dioxide ligase (ADP-forming), EC 6.3.4.14
   ATP + H2CO3 + Holo-[carboxylase] <-> ADP + Phosphate + H+ + Carboxybiotin-carboxyl-carrier protein  (cytosol)
   Genes: BN1208_RS04910 and BN1208_RS00040 and BN1208_RS00035

2. (3R)-3-Hydroxypalmitoyl-[acyl-carrier-protein]:NADP+ oxidoreductase, EC 1.1.1.100, 2.3.1.85, 2.3.1.86
   NADP + R-3-hydroxypalmitoyl-acyl-carrierprotein- <-> NADPH + 3-oxohexadecanoyl-acp  (cytosol)
   Genes: BN1208_RS04630 and BN1208_RS03920

3. (3R)-3-Hydroxydodecanoyl-[acyl-carrier-protein]:NADP+ oxidoreductase, EC 1.1.1.100, 2.3.1.85, 2.3.1.86
   NADP + D-3-Hydroxydodecanoyl-[acp] <-> NADPH + 3-oxododecanoyl-acp  (cytosol)
   Genes: BN1208_RS04630 and BN1208_RS03920

4. Butyryl-[acyl-carrier protein]:malonyl-CoA C-acyltransferase(decarboxylating, oxoacyl- and enoyl-reducing), EC 1.3.1.9, 2.3.1.86
   NADH + 2 H+ + But-2-enoyl-[acyl-carrier protein] -> NAD + Butyryl-ACP  (cytosol)
   Genes: BN1208_RS04160

5. butyryl-[acyl-carrier protein]:malonyl-[acyl-carrier-protein] C-acyltransferase (decarboxylating), EC 2.3.1.179, 2.3.1.180, 2.3.1.41
   Butyryl-ACP + Malonyl-acyl-carrierprotein- -> CO2 + 3-Oxohexanoyl-[acp] + ACP  (cytosol)
   Genes: (BN1208_RS03930 and BN1208_RS03910) or BN1208_RS03180

6. (3R)-3-Hydroxyhexanoyl-[acyl-carrier-protein]:NADP+ oxidoreductase, EC 1.1.1.100, 2.3.1.85, 2.3.1.86
   NADP + D-3-Hydroxyhexanoyl-[acp] <-> NADPH + 3-Oxohexanoyl-[acp]  (cytosol)
   Genes: BN1208_RS04630 and BN1208_RS03920

7. [Acyl-carrier-protein] acetyltransferase
   CoA + H+ + hexadecanoyl-acp <-> Palmitoyl-CoA + ACP  (cytosol)
   Genes: BN1208_RS03915

8. Malonyl-CoA:[acyl-carrier-protein] S-malonyltransferase, EC 2.3.1.39, 2.3.1.85, 2.3.1.86
   H+ + Malonyl-CoA + ACP <-> CoA + Malonyl-acyl-carrierprotein-  (cytosol)
   Genes: BN1208_RS03915

9. hexanoyl-[acyl-carrier protein]:malonyl-[acyl-carrier-protein] C-acyltransferase (decarboxylating), EC 2.3.1.179, 2.3.1.180, 2.3.1.41
   H+ + Hexanoyl-ACP + Malonyl-acyl-carrierprotein- -> CO2 + 3-oxooctanoyl-acp + ACP  (cytosol)
   Genes: (BN1208_RS03930 and BN1208_RS03910) or BN1208_RS03180

10. (3R)-3-Hydroxyoctanoyl-[acyl-carrier-protein]:NADP+ oxidoreductase, EC 1.1.1.100, 2.3.1.85, 2.3.1.86
   NADP + (R)-3-Hydroxyoctanoyl-[acyl-carrier protein] <-> NADPH + H+ + 3-oxooctanoyl-acp  (cytosol)
   Genes: BN1208_RS04630 and BN1208_RS03920

11. acetyl-CoA:[acyl-carrier-protein] S-acetyltransferase, EC 2.3.1.179, 2.3.1.180, 2.3.1.38
   Acetyl-CoA + ACP <-> CoA + Acetyl-ACP  (cytosol)
   Genes: BN1208_RS03930 and BN1208_RS03910

12. Acyl-[acyl-carrier-protein]:malonyl-[acyl-carrier-protein] C-acyltransferase (decarboxylating), EC 2.3.1.179, 2.3.1.180, 2.3.1.41
   Malonyl-acyl-carrierprotein- + Acetyl-ACP -> CO2 + Acetoacetyl-ACP + ACP  (cytosol)
   Genes: (BN1208_RS03930 and BN1208_RS03910) or BN1208_RS03180

13. (3R)-3-Hydroxybutanoyl-[acyl-carrier protein]:NADP+ oxidoreductase, EC 1.1.1.100, 2.3.1.85, 2.3.1.86
   NADP + (R)-3-Hydroxybutanoyl-[acyl-carrier protein] <-> NADPH + Acetoacetyl-ACP  (cytosol)
   Genes: BN1208_RS04630 and BN1208_RS03920

14. fatty acyl-ACP synthase (n-C8:0ACP), mitochondrial, lumped reaction
   6 NADPH + 6 H+ + 3 Malonyl-acyl-carrierprotein- + Acetyl-ACP -> 3 H2O + 6 NADP + 3 CO2 + Octanoyl-ACP + 3 ACP  (cytosol)

15. Octanoyl-[acyl-carrier protein]:malonyl-[acyl-carrier-protein] C-acyltransferase (decarboxylating), EC 2.3.1.179, 2.3.1.180, 2.3.1.41
   Octanoyl-ACP + Malonyl-acyl-carrierprotein- -> CO2 + 3-oxodecanoyl-acp + ACP  (cytosol)
   Genes: (BN1208_RS03930 and BN1208_RS03910) or BN1208_RS03180

16. (3R)-3-Hydroxydecanoyl-[acyl-carrier-protein]:NADP+ oxidoreductase, EC 1.1.1.100, 2.3.1.85, 2.3.1.86
   NADP + (R)-3-Hydroxydecanoyl-[acyl-carrier protein] <-> NADPH + H+ + 3-oxodecanoyl-acp  (cytosol)
   Genes: BN1208_RS04630 and BN1208_RS03920

17. Decanoyl-[acyl-carrier protein]:malonyl-[acyl-carrier-protein] C-acyltransferase (decarboxylating), EC 2.3.1.179, 2.3.1.180, 2.3.1.41
   Decanoyl-ACP + Malonyl-acyl-carrierprotein- -> CO2 + 3-oxododecanoyl-acp + ACP  (cytosol)
   Genes: (BN1208_RS03930 and BN1208_RS03910) or BN1208_RS03180

18. dodecanoyl-[acyl-carrier-protein]:malonyl-[acyl-carrier-protein] C-acyltransferase (decarboxylating), EC 2.3.1.179, 2.3.1.180, 2.3.1.41
   Dodecanoyl-ACP + Malonyl-acyl-carrierprotein- -> CO2 + 3-oxotetradecanoyl-acp + ACP  (cytosol)
   Genes: (BN1208_RS03930 and BN1208_RS03910) or BN1208_RS03180

19. (3R)-3-Hydroxytetradecanoyl-[acyl-carrier-protein]:NADP+ oxidoreductase, EC 1.1.1.100, 2.3.1.85, 2.3.1.86
   NADP + HMA <-> NADPH + 3-oxotetradecanoyl-acp  (cytosol)
   Genes: BN1208_RS04630 and BN1208_RS03920

20. Tetradecanoyl-[acyl-carrier protein]:malonyl-[acyl-carrier-protein] C-acyltransferase (decarboxylating), EC 2.3.1.179, 2.3.1.180, 2.3.1.41
   Myristoyl-ACP + Malonyl-acyl-carrierprotein- -> CO2 + 3-oxohexadecanoyl-acp + ACP  (cytosol)
   Genes: (BN1208_RS03930 and BN1208_RS03910) or BN1208_RS03180

21. rxn07579, EC 1.3.1.-, 1.3.1.9
   NADH + H+ + (2E)-Octadecenoyl-[acp] <-> NAD + Stearoyl-[acyl-carrier protein]  (cytosol)
   Genes: BN1208_RS04160

22. Octanoyl-[acyl-carrier protein]:malonyl-CoA C-acyltransferase(decarboxylating, oxoacyl- and enoyl-reducing), EC 1.3.1.9, 2.3.1.86
   NADH + H+ + (2E)-Octenoyl-[acp] -> NAD + Octanoyl-ACP  (cytosol)
   Genes: BN1208_RS04160

23. Hexadecanoyl-[acyl-carrier protein]:malonyl-CoA C-acyltransferase(decarboxylating, oxoacyl- and enoyl-reducing), EC 1.3.1.9, 2.3.1.86
   NADH + H+ + (2E)-Hexadecenoyl-[acp] -> NAD + hexadecanoyl-acp  (cytosol)
   Genes: BN1208_RS04160

24. Tetradecanoyl-[acyl-carrier protein]:malonyl-CoA C-acyltransferase(decarboxylating, oxoacyl- and enoyl-reducing), EC 1.3.1.9, 2.3.1.86
   NADH + 2 H+ + (2E)-Tetradecenoyl-[acp] -> NAD + Myristoyl-ACP  (cytosol)
   Genes: BN1208_RS04160

25. Hexanoyl-[acyl-carrier protein]:malonyl-CoA C-acyltransferase(decarboxylating, oxoacyl- and enoyl-reducing), EC 1.3.1.9, 2.3.1.86
   NADH + H+ + (2E)-Hexenoyl-[acp] -> NAD + Hexanoyl-ACP  (cytosol)
   Genes: BN1208_RS04160

26. (3R)-3-Hydroxybutanoyl-[acyl-carrier-protein] hydro-lyase, EC 2.3.1.85, 2.3.1.86, 4.2.1.58
   D-3-Hydroxydodecanoyl-[acp] -> H2O + (2E)-Dodecenoyl-[acp]  (cytosol)

27. Dodecanoyl-[acyl-carrier protein]:malonyl-CoA C-acyltransferase(decarboxylating, oxoacyl- and enoyl-reducing), EC 1.3.1.9, 2.3.1.86
   NADH + 2 H+ + (2E)-Dodecenoyl-[acp] -> NAD + Dodecanoyl-ACP  (cytosol)
   Genes: BN1208_RS04160

28. (3R)-3-Hydroxybutanoyl-[acyl-carrier-protein] hydro-lyase, EC 2.3.1.85, 2.3.1.86, 4.2.1.58
   (R)-3-Hydroxydecanoyl-[acyl-carrier protein] -> H2O + H+ + (2E)-Decenoyl-[acp]  (cytosol)

29. Decanoyl-[acyl-carrier protein]:malonyl-CoA C-acyltransferase(decarboxylating, oxoacyl- and enoyl-reducing), EC 1.3.1.9, 2.3.1.86
   NADH + 2 H+ + (2E)-Decenoyl-[acp] -> NAD + Decanoyl-ACP  (cytosol)
   Genes: BN1208_RS04160

Genes: BN1208_RS03930, BN1208_RS03910, BN1208_RS03180, BN1208_RS04910, BN1208_RS00040, BN1208_RS00035, BN1208_RS04160, BN1208_RS03915, BN1208_RS04630, BN1208_RS03920